L-lysine biosynthesis via DAP pathway in Agrobacterium bohemicum

Class: Amino-acid biosynthesis. Proteins placed by automatic annotation (unreviewed entries).

Sub-pathway: (S)-tetrahydrodipicolinate from L-aspartate
Step 1 of 4: aspartate kinase (EC 2.7.2.4). Genes: ATO67_08920 (A0A135P1L4)
  L-aspartate + ATP = 4-phospho-L-aspartate + ADP [RHEA:23776]
Step 2 of 4: aspartate-semialdehyde dehydrogenase (EC 1.2.1.11). Genes: asd (ATO67_09815, A0A135P0H7)
  L-aspartate 4-semialdehyde + phosphate + NADP(+) = 4-phospho-L-aspartate + NADPH + H(+) [RHEA:24284]
Step 3 of 4: 4-hydroxy-tetrahydrodipicolinate synthase (EC 4.3.3.7). Genes: dapA (ATO67_03150, A0A135P4U1)
  L-aspartate 4-semialdehyde + pyruvate = (2S,4S)-4-hydroxy-2,3,4,5-tetrahydrodipicolinate + H2O + H(+) [RHEA:34171]
Step 4 of 4: 4-hydroxy-tetrahydrodipicolinate reductase (EC 1.17.1.8). Genes: dapB (ATO67_12835, A0A135NYZ0)
  (S)-2,3,4,5-tetrahydrodipicolinate + NADP(+) + H2O = (2S,4S)-4-hydroxy-2,3,4,5-tetrahydrodipicolinate + NADPH + H(+) [RHEA:35331]
  (S)-2,3,4,5-tetrahydrodipicolinate + NAD(+) + H2O = (2S,4S)-4-hydroxy-2,3,4,5-tetrahydrodipicolinate + NADH + H(+) [RHEA:35323]

Sub-pathway: LL-2,6-diaminopimelate from (S)-tetrahydrodipicolinate (succinylase route)
Step 1 of 3: 2,3,4,5-tetrahydropyridine-2,6-dicarboxylate N-succinyltransferase (EC 2.3.1.117). Genes: dapD (ATO67_12920, A0A135NZ05)
  (S)-2,3,4,5-tetrahydrodipicolinate + succinyl-CoA + H2O = (S)-2-succinylamino-6-oxoheptanedioate + CoA [RHEA:17325]
Step 3 of 3: succinyl-diaminopimelate desuccinylase (EC 3.5.1.18). Genes: dapE (ATO67_12925, A0A135NZ43)
  N-succinyl-(2S,6S)-2,6-diaminopimelate + H2O = (2S,6S)-2,6-diaminopimelate + succinate [RHEA:22608]

Sub-pathway: DL-2,6-diaminopimelate from LL-2,6-diaminopimelate
Step 1 of 1: diaminopimelate epimerase (EC 5.1.1.7). Genes: dapF (ATO67_06830, A0A135P217)
  (2S,6S)-2,6-diaminopimelate = meso-2,6-diaminopimelate [RHEA:15393]

Sub-pathway: L-lysine from DL-2,6-diaminopimelate
Step 1 of 1: diaminopimelate decarboxylase (EC 4.1.1.20). Genes: lysA (ATO67_09310, A0A135P073)
  meso-2,6-diaminopimelate + H(+) = L-lysine + CO2 [RHEA:15101]
